Organism: Streptomyces hoynatensis. Proteins placed by automatic annotation (unreviewed entries).

Sub-pathway: isocitrate from oxaloacetate
Step 1 of 2: citrate synthase (unknown stereospecificity) (EC 2.3.3.16); citrate (Si)-synthase (EC 2.3.3.1). Genes: D7294_03135 (A0A3A9ZFQ9)
  oxaloacetate + acetyl-CoA + H2O = citrate + CoA + H(+) [RHEA:16845]
Step 2 of 2: aconitate hydratase (EC 4.2.1.3). Genes: acnA (D7294_24940, A0A3A9YQX4)
  citrate = D-threo-isocitrate [RHEA:10336]

Sub-pathway: succinyl-CoA from 2-oxoglutarate (dehydrogenase route)
Step 1 of 1: dihydrolipoyllysine-residue succinyltransferase (EC 2.3.1.61); oxoglutarate dehydrogenase (succinyl-transferring) (EC 1.2.4.2); 2-hydroxy-3-oxoadipate synthase (EC 2.2.1.5); 2-oxoglutarate decarboxylase (EC 4.1.1.71). Genes: D7294_18600 (A0A3A9YWP1)
  N(6)-[(R)-dihydrolipoyl]-L-lysyl-[protein] + succinyl-CoA = N(6)-[(R)-S(8)-succinyldihydrolipoyl]-L-lysyl-[protein] + CoA [RHEA:15213]
  N(6)-[(R)-lipoyl]-L-lysyl-[protein] + 2-oxoglutarate + H(+) = N(6)-[(R)-S(8)-succinyldihydrolipoyl]-L-lysyl-[protein] + CO2 [RHEA:12188]
  glyoxylate + 2-oxoglutarate + H(+) = 2-hydroxy-3-oxoadipate + CO2 [RHEA:14341]
  2-oxoglutarate + H(+) = succinate semialdehyde + CO2 [RHEA:10524]

Sub-pathway: succinate from succinyl-CoA (ligase route)
Step 1 of 1: succinate--CoA ligase (ADP-forming) (EC 6.2.1.5); succinate--CoA ligase (GDP-forming) (EC 6.2.1.4). Genes: sucC (D7294_01165, A0A3A9ZFB7), sucD (D7294_01170, A0A3A9ZHW8)
  succinate + ATP + CoA = succinyl-CoA + ADP + phosphate [RHEA:17661]
  GTP + succinate + CoA = succinyl-CoA + GDP + phosphate [RHEA:22120]

Sub-pathway: fumarate from succinate (eukaryal route)
Step 1 of 1: succinate dehydrogenase (EC 1.3.5.1). Genes: D7294_01305 (A0A3A9ZEV6)
  a quinone + succinate = fumarate + a quinol [RHEA:40523]

Sub-pathway: (S)-malate from fumarate
Step 1 of 1: fumarate hydratase (EC 4.2.1.2). Genes: fumC (D7294_02055, A0A3A9ZF80)
  (S)-malate = fumarate + H2O [RHEA:12460]

Not placed at a step:
Other members. Genes: D7294_14525 (A0A3A9YZU6)

Pathway: tricarboxylic acid cycle (carbohydrate metabolism) in Streptomyces hoynatensis.
